Tricarboxylic acid cycle in Stackebrandtia endophytica

Class: Carbohydrate metabolism. Proteins placed by automatic annotation (unreviewed entries).

Sub-pathway: (S)-malate from fumarate
Step 1 of 1: fumarate hydratase (EC 4.2.1.2). Genes: fumC (FB566_3513, A0A543AZE9)
  (S)-malate = fumarate + H2O [RHEA:12460]

Sub-pathway: isocitrate from oxaloacetate
Step 1 of 2: citrate synthase (unknown stereospecificity) (EC 2.3.3.16); citrate (Si)-synthase (EC 2.3.3.1). Genes: FB566_4735 (A0A543B2T1), FB566_5055 (A0A543B3N8), FB566_5109 (A0A543B400)
  oxaloacetate + acetyl-CoA + H2O = citrate + CoA + H(+) [RHEA:16845]
Step 2 of 2: aconitate hydratase (EC 4.2.1.3). Genes: FB566_0437 (A0A543AQX9)
  citrate = D-threo-isocitrate [RHEA:10336]

Sub-pathway: succinyl-CoA from 2-oxoglutarate (dehydrogenase route)
Step 1 of 1: dihydrolipoyllysine-residue succinyltransferase (EC 2.3.1.61); oxoglutarate dehydrogenase (succinyl-transferring) (EC 1.2.4.2). Genes: FB566_1024 (A0A543ASG2)
  N(6)-[(R)-dihydrolipoyl]-L-lysyl-[protein] + succinyl-CoA = N(6)-[(R)-S(8)-succinyldihydrolipoyl]-L-lysyl-[protein] + CoA [RHEA:15213]
  N(6)-[(R)-lipoyl]-L-lysyl-[protein] + 2-oxoglutarate + H(+) = N(6)-[(R)-S(8)-succinyldihydrolipoyl]-L-lysyl-[protein] + CO2 [RHEA:12188]

Sub-pathway: succinate from succinyl-CoA (ligase route)
Step 1 of 1: succinate--CoA ligase (ADP-forming) (EC 6.2.1.5); succinate--CoA ligase (GDP-forming) (EC 6.2.1.4). Genes: sucC (FB566_1974, A0A543AV38), sucD (FB566_1973, A0A543AV64)
  succinate + ATP + CoA = succinyl-CoA + ADP + phosphate [RHEA:17661]
  GTP + succinate + CoA = succinyl-CoA + GDP + phosphate [RHEA:22120]

Not placed at a step:
Other members. Genes: FB566_2672 (A0A543AX24), FB566_4052 (A0A543B0W2)
